Carotenoid biosynthesis in Paenibacillus xylanexedens
Subsystem of KBase model GCF_001908275.1, a genome-scale metabolic model of Paenibacillus xylanexedens. It holds 3 reactions and 1 gene.
The model file names no subsystems; reactions are grouped by the subsystem or pathway that their identifiers have in BiGG, VMH, KEGG or MetaCyc, so a group may be only a fragment of its pathway.

1. Geranylgeranyl-diphosphate:geranylgeranyl-diphosphate geranylgeranyltransferase (rxn01489_c0), EC 2.5.1.32, 2.5.1.99
   2 Geranylgeranyl diphosphate → PPi + H+ + Prephytoene diphosphate  (cytosol)
   Genes: BS614_RS00350
   KEGG R02065

2. prephytoene diphosphate:geranylgeranyl-diphosphate geranylgeranyltransferase (rxn02945_c0), EC 2.5.1.32
   Prephytoene diphosphate → PPi + H+ + 15-cis-Phytoene  (cytosol)
   Genes: BS614_RS00350
   KEGG R04218

3. prephytoene diphosphate:geranylgeranyl-diphosphate geranylgeranyltransferase (rxn05031_c0), EC 2.5.1.32
   Prephytoene diphosphate → PPi + H+ + Phytoene  (cytosol)
   Genes: BS614_RS00350
   KEGG R07270